Chorismate biosynthesis in Tindallia magadiensis

Class: Metabolic intermediate biosynthesis. Proteins placed by automatic annotation (unreviewed entries).

Sub-pathway: chorismate from D-erythrose 4-phosphate and phosphoenolpyruvate
Step 3 of 7: 3-dehydroquinate dehydratase (EC 4.2.1.10). Genes: aroD (SAMN05192551_104200, A0A1I3E1V9)
  3-dehydroquinate = 3-dehydroshikimate + H2O [RHEA:21096]
Step 4 of 7: shikimate dehydrogenase (NADP(+)) (EC 1.1.1.25). Genes: aroE (SAMN05192551_101148, A0A1I3ADF0)
  shikimate + NADP(+) = 3-dehydroshikimate + NADPH + H(+) [RHEA:17737]
Step 5 of 7: shikimate kinase (EC 2.7.1.71). Genes: aroK (SAMN05192551_101147, A0A1I3ADS8)
  shikimate + ATP = 3-phosphoshikimate + ADP + H(+) [RHEA:13121]
Step 6 of 7: 3-phosphoshikimate 1-carboxyvinyltransferase (EC 2.5.1.19). Genes: aroA (SAMN05192551_10441, A0A1I3DNS9)
  3-phosphoshikimate + phosphoenolpyruvate = 5-O-(1-carboxyvinyl)-3-phosphoshikimate + phosphate [RHEA:21256]
Step 7 of 7: chorismate synthase (EC 4.2.3.5). Genes: aroC (SAMN05192551_10439, A0A1I3DNM7)
  5-O-(1-carboxyvinyl)-3-phosphoshikimate = chorismate + phosphate [RHEA:21020]
